Base excision repair - Nocardioides marmotae
KEGG pathway nmar03410
Organism: Nocardioides marmotae (Prokaryotes > Bacteria > Actinomycetota > Nocardioides)
Derived from the reference map by orthology, which does not show that the pathway is active here.
Only part of this genome's gene assignments is listed here.
Class: Genetic Information Processing > Replication and repair

Base excision repair (BER) is the predominant DNA damage repair pathway for the processing of small base lesions, derived from oxidation and alkylation damages. BER is normally defined as DNA repair initiated by lesion-specific DNA glycosylases and completed by either of the two sub-pathways: short-patch BER where only one nucleotide is replaced and long-patch BER where 2-13 nucleotides are replaced. Each sub-pathway of BER relies on the formation of protein complexes that assemble at the site of the DNA lesion and facilitate repair in a coordinated fashion. This process of complex formation appears to provide an increase in specificity and efficiency to the BER pathway, thereby facilitating the maintenance of genome integrity by preventing the accumulation of highly toxic repair intermediates.

## Genes
* xth (HPC71_04890): exodeoxyribonuclease III [K01142; EC 3.1.11.2]
* HPC71_07875: deoxyribonuclease IV [K01151; EC 3.1.21.2]
* HPC71_20700: deoxyribonuclease IV [K01151; EC 3.1.21.2]
* HPC71_02780: DNA-3-methyladenine glycosylase I [K01246; EC 3.2.2.20]
* ligA (HPC71_06585): NAD-dependent DNA ligase LigA [K01972; EC 6.5.1.2]
* polA (HPC71_08315): DNA polymerase I [K02335; EC 2.7.7.7]
* HPC71_01870: A/G-specific adenine glycosylase [K03575; EC 3.2.2.31]
* HPC71_17975: uracil-DNA glycosylase [K03648; EC 3.2.2.27]
* HPC71_03735: mismatch-specific DNA-glycosylase [K03649; EC 3.2.2.28]
* HPC71_04045: mismatch-specific DNA-glycosylase [K03649; EC 3.2.2.28]
* HPC71_11780: DNA-3-methyladenine glycosylase [K03652; EC 3.2.2.21]
* HPC71_06365: Fpg/Nei family DNA glycosylase [K05522; EC 3.2.2.-, 4.2.99.18]
* HPC71_12925: Fpg/Nei family DNA glycosylase [K05522; EC 3.2.2.-, 4.2.99.18]
* HPC71_00435: Fpg/Nei family DNA glycosylase [K10563; EC 3.2.2.23, 4.2.99.18]
* mutM (HPC71_07025): bifunctional DNA-formamidopyrimidine glycosylase/DNA-(apurinic or apyrimidinic site) lyase [K10563; EC 3.2.2.23, 4.2.99.18]
* nth (HPC71_01040): endonuclease III [K10773; EC 3.2.2.-, 4.2.99.18]
* HPC71_06920: DNA-3-methyladenine glycosylase 2 family protein [K13529; EC 3.2.2.21]
* HPC71_04430: uracil-DNA glycosylase [K21929; EC 3.2.2.27]
